# D-Amino acid metabolism - Paraburkholderia caribensis
KEGG pathway bcai00470
Organism: Paraburkholderia caribensis (Prokaryotes > Bacteria > Betaproteobacteria > Paraburkholderia)
Projected from a reference pathway through KEGG orthologs, so not all of it need apply to this organism.
Class: Metabolism > Metabolism of other amino acids

## Hydroxyproline degradation, trans-4-hydroxy-L-proline => 2-oxoglutarate (module M00948, complete in this genome)
Step 1: Hydroxyproline <=> cis-4-Hydroxy-D-proline (R03296, EC 5.1.1.8). Catalysed by 4-hydroxyproline epimerase: K788_0004660.
Step 2: cis-4-Hydroxy-D-proline => 1-Pyrroline-4-hydroxy-2-carboxylate. cis-4-Hydroxy-D-proline + Acceptor <=> 1-Pyrroline-4-hydroxy-2-carboxylate + Reduced acceptor (R11428, EC 1.5.99.-). Catalysed by D-hydroxyproline dehydrogenase subunit beta: K788_0004659; D-hydroxyproline dehydrogenase subunit alpha: K788_0004657; D-hydroxyproline dehydrogenase subunit gamma: K788_0004658, K788_0007863.
Step 3: 1-Pyrroline-4-hydroxy-2-carboxylate => 2,5-Dioxopentanoate. 1-Pyrroline-4-hydroxy-2-carboxylate + H2O <=> 2,5-Dioxopentanoate + Ammonia (R02280, EC 3.5.4.22). Catalysed by 1-pyrroline-4-hydroxy-2-carboxylate deaminase: K788_0004661.
Step 4: 2,5-Dioxopentanoate => 2-Oxoglutarate. 2,5-Dioxopentanoate + NADP+ + H2O <=> 2-Oxoglutarate + NADPH + H+ (R00264, EC 1.2.1.26). Catalysed by 2,5-dioxopentanoate dehydrogenase: K788_0005073, K788_0005140, K788_0007677, K788_0006031, K788_0004329, K788_0007453.

## D-Arginine racemization, D-arginine => L-arginine (module M00947, partly present)
Step 1: D-Arginine => 5-Guanidino-2-oxopentanoate. Reaction R11018. No gene is listed for this step.
Step 2: 5-Guanidino-2-oxopentanoate => L-Arginine. 5-Guanidino-2-oxopentanoate + NADH + H+ + Ammonia <=> L-Arginine + NAD+ + H2O (R11031, EC 1.4.1.25). Catalysed by L-arginine dehydrogenase: K788_0007543. Alternatively: 5-Guanidino-2-oxopentanoate + NADPH + H+ + Ammonia <=> L-Arginine + NADP+ + H2O (R11032, EC 1.4.1.25). Catalysed by L-arginine dehydrogenase: K788_0007543.

## Further reactions
* L-Arginine <=> D-Arginine (R00567, EC 5.1.1.10). Catalysed by amino-acid racemase: K788_0006535.
* L-Alanine <=> D-Alanine (R00401, EC 5.1.1.1). Catalysed by alanine racemase: K788_0003754.
* D-Alanine => D-Alanyl-D-alanine. ATP + 2 D-Alanine <=> ADP + Orthophosphate + D-Alanyl-D-alanine (R01150, EC 6.3.2.4). Catalysed by D-alanine-D-alanine ligase: K788_0006818.
* L-Aspartate <=> D-Aspartate (R00491, EC 5.1.1.13). Catalysed by aspartate racemase: K788_0005765, K788_0007654.
* L-Glutamine <=> D-Glutamine (R00579, EC 5.1.1.10). Catalysed by amino-acid racemase: K788_0006535.
* D-Glutamate => UDP-N-acetylmuramoyl-L-alanyl-D-glutamate. ATP + UDP-N-acetylmuramoyl-L-alanine + D-Glutamate <=> ADP + Orthophosphate + UDP-N-acetylmuramoyl-L-alanyl-D-glutamate (R02783, EC 6.3.2.9). Catalysed by UDP-N-acetylmuramoylalanine--D-glutamate ligase: K788_0006814.
* L-Glutamate <=> D-Glutamate (R00260, EC 5.1.1.3). Catalysed by glutamate racemase: K788_0002224.
* L-Serine <=> D-Serine (R00589, EC 5.1.1.10). Catalysed by amino-acid racemase: K788_0006535.
* L-Ornithine <=> D-Ornithine (R00672, EC 5.1.1.10). Catalysed by amino-acid racemase: K788_0006535.
* D-Phenylalanine => Phenylpyruvate. D-Phenylalanine + H2O + Quinone <=> Phenylpyruvate + Ammonia + Hydroquinone (R01374, EC 1.4.5.1). Catalysed by D-amino-acid dehydrogenase: K788_0005322, K788_0007775, K788_0001125, K788_0003401.
* L-Cysteine <=> D-Cysteine (R00903, EC 5.1.1.10). Catalysed by amino-acid racemase: K788_0006535.
* L-Proline <=> D-Proline (R01255, EC 5.1.1.4). Catalysed by proline racemase: K788_0007262, K788_0008494.
* LL-2,6-Diaminoheptanedioate <=> meso-2,6-Diaminoheptanedioate (R02735, EC 5.1.1.7). Catalysed by diaminopimelate epimerase: K788_0003465.
* meso-2,6-Diaminoheptanedioate => L-Lysine. meso-2,6-Diaminoheptanedioate <=> L-Lysine + CO2 (R00451, EC 4.1.1.20). Catalysed by diaminopimelate decarboxylase: K788_0007756.
* L-Lysine <=> D-Lysine (R00460, EC 5.1.1.10). Catalysed by amino-acid racemase: K788_0006535.

## Modules complete in this genome
* Hydroxyproline degradation, trans-4-hydroxy-L-proline => 2-oxoglutarate (M00948)
